Organism: Rotaria sordida. Proteins placed by automatic annotation (unreviewed entries).

Member: alkylglycerone-phosphate synthase (EC 2.5.1.26). Genes: JXQ802_LOCUS1838 (A0A813PEN1), JXQ802_LOCUS1910 (A0A813PNC2)
  a long chain fatty alcohol + a 1-acylglycerone 3-phosphate = a 1-O-alkylglycerone 3-phosphate + a long-chain fatty acid + H(+) [RHEA:36171]

Pathway: ether lipid biosynthesis (glycerolipid metabolism) in Rotaria sordida.
